# Protein biosynthesis > ribosome biogenesis > large ribosomal subunit (LSU) > LSU processome > 60S ribosomal subunit cytoplasmic maturation > maturation factor (GDP1)

Organism: Citrus clementina
Source: MapMan bin assignment (PLAZA 5.0)

Genes assigned to this bin (1):
- LOC18046433 (uncharacterized LOC18046433)

Identifier: 17.1.2.2.3.7
Parent bin: Protein biosynthesis > ribosome biogenesis > large ribosomal subunit (LSU) > LSU processome > 60S ribosomal subunit cytoplasmic maturation
